One subsystem of EMBL GEMs Desulfovibrio gracilis DSM 16080, a genome-scale metabolic model of Desulfovibrio gracilis DSM 16080: 3 reactions and 2 genes.
The model file names no subsystems; reactions are grouped by the subsystem or pathway that their identifiers have in BiGG, VMH, KEGG or MetaCyc, so a group may be only a fragment of its pathway.

- Dihydroxyacetone phosphate -> Methylglyoxal + Phosphate in the cytosol. Methylglyoxal synthase (EC 4.2.3.3), spontaneous (no gene).
- Reduced glutathione + Methylglyoxal -> (R)-S-Lactoylglutathione in the cytosol. Lactoylglutathione lyase (EC 4.4.1.5), encoded by WP_078716486.1.
- H2O + (R)-S-Lactoylglutathione -> Reduced glutathione + H+ + D-Lactate in the cytosol. Hydroxyacylglutathione hydrolase (EC 3.1.2.6), encoded by WP_078716472.1.

Subsystem: Methylglyoxal Metabolism